AMP biosynthesis via de novo pathway in Urocitellus parryii

Class: Purine metabolism. Proteins placed by automatic annotation (unreviewed entries).

Sub-pathway: AMP from IMP
Step 1 of 2: adenylosuccinate synthase (EC 6.3.4.4). Genes: ADSS1 (A0A8D2HZ13), ADSS2 (A0A8D2I683)
  IMP + L-aspartate + GTP = N(6)-(1,2-dicarboxyethyl)-AMP + GDP + phosphate + 2 H(+) [RHEA:15753]
Step 2 of 2: adenylosuccinate lyase (EC 4.3.2.2). Genes: Adsl (A0A8D2H038)
  N(6)-(1,2-dicarboxyethyl)-AMP = fumarate + AMP [RHEA:16853]
  (2S)-2-[5-amino-1-(5-phospho-beta-D-ribosyl)imidazole-4-carboxamido]succinate = 5-amino-1-(5-phospho-beta-D-ribosyl)imidazole-4-carboxamide + fumarate [RHEA:23920]
Step 2 of 2: adenylosuccinate lyase (EC 4.3.2.2). Genes: Adsl (A0A8D2GY14)
  (2S)-2-[5-amino-1-(5-phospho-beta-D-ribosyl)imidazole-4-carboxamido]succinate = 5-amino-1-(5-phospho-beta-D-ribosyl)imidazole-4-carboxamide + fumarate [RHEA:23920]
  N(6)-(1,2-dicarboxyethyl)-AMP = fumarate + AMP [RHEA:16853]
